AGORA2 Acutalibacter muris KB18: Valine, leucine, and isoleucine metabolism
Organism: Acutalibacter muris KB18
23 reactions and 13 genes.

- (R)-2,3-Dihydroxy-3-methylpentanoate + NADP+ ⇌ (R)-3-Hydroxy-3-methyl-2-oxopentanoate + H+ + NADPH in the cytosol. (R)-2,3-Dihydroxy-3-methylpentanoate:NADP+ oxidoreductase (EC 1.1.1.86), encoded by ADH66_RS04575.
- (S)-2-Aceto-2-hydroxybutanoate ⇌ (R)-3-Hydroxy-3-methyl-2-oxopentanoate in the cytosol. (S)-2-Aceto-2-hydroxybutanoate isomerase (EC 1.1.1.86, 5.4.99.3), encoded by ADH66_RS04575.
- 2 isobutyryl-CoA(4-) + O2 → 2 2-Methylprop-2-enoyl-CoA + 2 H2O in the cytosol. acyl-CoA dehydrogenase (Isobutiryl-CoA) (EC 1.3.8.1), encoded by ADH66_RS01805.
- (R)-2,3-Dihydroxy-3-methylbutanoate → 3-methyl-2-oxobutanoate + H2O in the cytosol. dihydroxy-acid dehydratase (2,3-dihydroxy-3-methylbutanoate) (EC 4.2.1.9), encoded by ADH66_RS02080 or ADH66_RS04560.
- 3-Carboxy-3-hydroxy-4-methylpentanoate + CoA + H+ ⇌ 3-methyl-2-oxobutanoate + Acetyl-CoA + H2O in the cytosol. 3-methyl-2-oxobutanoate synthase (EC 2.3.3.13, 4.1.3.12), encoded by ADH66_RS01600.
- 2-Oxoglutarate + L-valine ⇌ 3-methyl-2-oxobutanoate + L-glutamate in the cytosol. Valine Transaminase (EC 2.6.1.42, 2.6.1.6), encoded by ADH66_RS02575.
- 2-Oxoglutarate + L-isoleucine ⇌ 3-methyl-2-oxopentanoate + L-glutamate in the cytosol. Isoleucine Transaminase (EC 2.6.1.42), encoded by ADH66_RS02575.
- 3-methyl-2-oxopentanoate + CoA + NAD+ → 2-methylbutanoyl-CoA(4-) + CO2 + NADH in the cytosol. 2-oxoisovalerate dehydrogenase (acylating; 3-methyl-2-oxopentanoate) (EC 1.2.1.25), no gene assigned.
- 2 2-methylbutanoyl-CoA(4-) + O2 → 2 2-methylcrotonoyl-CoA(4-) + 2 H2O in the cytosol. (S)-2-methylbutanoyl-CoA:oxygen 2,3-oxidoreductase (EC 1.3.8.1), encoded by ADH66_RS01805.
- 2-Oxoglutarate + L-leucine ⇌ 4-methyl-2-oxopentanoate + L-glutamate in the cytosol. Leucine Transaminase (EC 2.6.1.42, 2.6.1.6, 2.6.1.67), encoded by ADH66_RS02575.
- 4-methyl-2-oxopentanoate + CoA + NAD+ ⇌ CO2 + Isovaleryl-CoA + NADH in the cytosol. 2-oxoisovalerate dehydrogenase (acylating; 4-methyl-2-oxopentaoate) (EC 1.2.1.25), no gene assigned.
- (R)-2,3-Dihydroxy-3-methylpentanoate → 3-methyl-2-oxopentanoate + H2O in the cytosol. Dihydroxy-acid dehydratase (2,3-dihydroxy-3-methylpentanoate) (EC 4.2.1.9), encoded by ADH66_RS02080 or ADH66_RS04560.
- 3-Carboxy-2-hydroxy-4-methylpentanoate + NAD+ ⇌ 3-Carboxy-4-methyl-2-oxopentanoate + H+ + NADH in the cytosol. 3-isopropylmalate dehydrogenase (EC 1.1.1.85), encoded by ADH66_RS16580.
- 3-Carboxy-2-hydroxy-4-methylpentanoate ⇌ 2-Isopropylmaleate + H2O in the cytosol. 3-isopropylmalate dehydratase (EC 4.2.1.33), encoded by ADH66_RS16415 or ADH66_RS16395 or (ADH66_RS16395 and ADH66_RS16415).
- 2-Isopropylmaleate + H2O ⇌ 3-Carboxy-3-hydroxy-4-methylpentanoate in the cytosol. 2-isopropylmalate hydratase (EC 4.2.1.33), encoded by ADH66_RS16415 or ADH66_RS16395 or (ADH66_RS16395 and ADH66_RS16415).
- (R)-2,3-Dihydroxy-3-methylbutanoate + NADP+ ⇌ (S)-2-Acetolactate + H+ + NADPH in the cytosol. ketol-acid reductoisomerase (2,3-dihydroxy-3-methylbutanoate) (EC 1.1.1.86), encoded by ADH66_RS04575.
- (S)-2-Acetolactate + Thiamine diphosphate ⇌ Hydroxy ethyl Thiamin diphosphate + Pyruvate in the cytosol. 2-Acetolactate pyruvate-lyase (carboxylating) (EC 2.2.1.6), encoded by (ADH66_RS04590 or ADH66_RS10105) and ADH66_RS10100.
- 2-Oxobutanoate + Hydroxy ethyl Thiamin diphosphate ⇌ (S)-2-Aceto-2-hydroxybutanoate + Thiamine diphosphate in the cytosol. (S)-2-Aceto-2-hydroxybutanoate pyruvate-lyase (carboxylating) (EC 2.2.1.6), encoded by ADH66_RS10100 and (ADH66_RS10105 or ADH66_RS04590).
- H+ + Pyruvate + Thiamine diphosphate → CO2 + Hydroxy ethyl Thiamin diphosphate in the cytosol. pyruvatethiamin diphosphate acetaldehydetransferase (EC 2.2.1.6), encoded by (ADH66_RS10105 or ADH66_RS04590) and ADH66_RS10100.
- (S)-2-Acetolactate ⇌ 2-Oxo-3-hydroxyisovalerate in the cytosol. (S)-2-Acetolactate isomerase (EC 5.4.99.3, 1.1.1.86), encoded by ADH66_RS04575.
- (R)-2,3-Dihydroxy-3-methylbutanoate + NADP+ ⇌ 2-Oxo-3-hydroxyisovalerate + H+ + NADPH in the cytosol. ketol-acid reductoisomerase (2,3-dihydroxy-3-methylbutanoate) (EC 1.1.1.86), encoded by ADH66_RS04575.
- 2-methyl-3-oxopropanoate + CoA + NAD+ → CO2 + NADH + Propanoyl-CoA in the cytosol. methylmalonate-semialdehyde dehydrogenase (EC 1.2.1.27), encoded by ADH66_RS08100.
- CoA + 3-oxopropanoate + NAD+ → Acetyl-CoA + CO2 + NADH in the cytosol. methylmalonate-semialdehyde dehydrogenase (malonic semialdehyde) (EC 1.2.1.27), encoded by ADH66_RS08100.